Coenzyme F420 biosynthesis in Streptomyces seoulensis

Class: Cofactor biosynthesis. Proteins placed by automatic annotation (unreviewed entries).

Member: 2-phospho-L-lactate transferase (EC 2.7.8.28). Genes: fbiA (D0Z67_11255, A0A4P6TTQ7)
  enolpyruvoyl-2-diphospho-5'-guanosine + 7,8-didemethyl-8-hydroxy-5-deazariboflavin = dehydro coenzyme F420-0 + GMP + H(+) [RHEA:27510]
Member: phosphoenolpyruvate guanylyltransferase (EC 2.7.7.105). Genes: cofC (D0Z67_20900, A0A4P6U021)
  phosphoenolpyruvate + GTP + H(+) = enolpyruvoyl-2-diphospho-5'-guanosine + diphosphate [RHEA:30519]
Member: coenzyme F420-0:L-glutamate ligase (EC 6.3.2.31); coenzyme F420-1:gamma-L-glutamate ligase (EC 6.3.2.34); dehydro coenzyme F420 reductase (EC 1.3.8.17). Genes: fbiB (D0Z67_11260, A0A4P6TU15)
  oxidized coenzyme F420-0 + GTP + L-glutamate = oxidized coenzyme F420-1 + GDP + phosphate + H(+) [RHEA:30555]
  oxidized coenzyme F420-1 + GTP + L-glutamate = oxidized coenzyme F420-2 + GDP + phosphate + H(+) [RHEA:30523]
  oxidized coenzyme F420-0 + FMN + H(+) = dehydro coenzyme F420-0 + FMNH2 [RHEA:60360]
